Free fatty acids regulate insulin secretion

Organism: Dictyostelium discoideum
Source: Reactome R-DDI-400451; GO: positive regulation of insulin secretion (GO:0032024)

Inferred computationally, by protein orthology, from the curated human pathway; names of forms and residue numbers follow that pathway's proteins.

PMID: 15047616, 17130640, 18827341, 17395749, 18606873

Part of: Regulation of insulin secretion
Sub-pathways:
- Intracellular metabolism of fatty acids regulates insulin secretion
- Fatty Acids bound to GPR40 (FFAR1) regulate insulin secretion

Genes (sub-pathways included) (16): gbqA, gpaA, gpaB, gpaC, gpaD, gpaE, gpaF, gpaG, gpaH, gpaJ, gpaK, gpaL, lmpA, lmpB, lmpC, plc